Lanosterol biosynthesis in Penicillium solitum

Class: Terpene metabolism. Proteins placed by automatic annotation (unreviewed entries).

Sub-pathway: lanosterol from farnesyl diphosphate
Step 1 of 3: squalene synthase (EC 2.5.1.21). Genes: PENSOL_c041G10088 (A0A1V6QT85)
  2 (2E,6E)-farnesyl diphosphate + NADPH + H(+) = squalene + 2 diphosphate + NADP(+) [RHEA:32295]
  2 (2E,6E)-farnesyl diphosphate + NADH + H(+) = squalene + 2 diphosphate + NAD(+) [RHEA:32299]
Step 2 of 3: squalene monooxygenase (EC 1.14.14.17). Genes: PENSOL_c004G06200 (A0A1V6RJ10)
  squalene + reduced [NADPH--hemoprotein reductase] + O2 = (S)-2,3-epoxysqualene + oxidized [NADPH--hemoprotein reductase] + H2O + H(+) [RHEA:25282]
